Inositol phosphate metabolism in Coprinopsis cinerea (strain Okayama-7 / 130 / ATCC MYA-4618 / FGSC 9003)
Subsystem of Path2Models BMID000000141739, a genome-scale metabolic model of Coprinopsis cinerea (strain Okayama-7 / 130 / ATCC MYA-4618 / FGSC 9003). It holds 19 reactions and 17 genes.
The model assigns no subsystems; reactions are grouped by the KEGG pathway of their KEGG reaction, so a group may be only a fragment of its pathway. Arrows are two-way because the pipeline did not curate directions.

1. D-glyceraldehyde-3-phosphate aldose-ketose-isomerase, EC 5.3.1.1
   glycerone phosphate <=> D-glyceraldehyde 3-phosphate  (intracellular)
   Genes: CC1G_07287
   KEGG R01015

2. myo-Inositol:oxygen oxidoreductase, EC 1.13.99.1
   H(+) + H2O + D-glucopyranuronate <=> myo-inositol + dioxygen  (intracellular)
   Genes: CC1G_10713
   KEGG R01184

3. 1D-myo-Inositol 4-phosphate phosphohydrolase, EC 3.1.3.25
   H2O + 1D-myo-inositol 4-phosphate(2-) <=> myo-inositol + phosphate  (intracellular)
   Genes: CC1G_00620
   KEGG R01186

4. 1D-myo-Inositol 3-phosphate phosphohydrolase, EC 3.1.3.25
   H2O + 1D-myo-inositol 3-phosphate(2-) <=> myo-inositol + phosphate  (intracellular)
   Genes: CC1G_00620
   KEGG R01187

5. 1D-myo-Inositol 1-phosphate phosphohydrolase, EC 3.1.3.25
   H2O + 1D-myo-inositol 1-phosphate(2-) <=> myo-inositol + phosphate  (intracellular)
   Genes: CC1G_00620
   KEGG R01185

6. CDP-diacylglycerol:myo-inositol 3-phosphatidyltransferase, EC 2.7.8.11
   H(+) + CMP + a 1-phosphatidyl-1D-myo-inositol <=> myo-inositol + a CDP-diacylglycerol  (intracellular)
   Genes: CC1G_11938
   KEGG R01802

7. myo-Inositol-hexakisphosphate 3-phosphohydrolase, EC 3.1.3.62, 3.1.3.8
   H2O + 1D-myo-inositol hexakisphosphate <=> 1D-myo-inositol 1,2,4,5,6-pentakisphosphate(10-) + phosphate  (intracellular)
   Genes: CC1G_05528
   KEGG R03371

8. 1D-myo-inositol-3-phosphate lyase (isomerizing), EC 5.5.1.4
   beta-D-glucose 6-phosphate(2-) <=> 1D-myo-inositol 3-phosphate(2-)  (intracellular)
   Genes: CC1G_06001
   KEGG R07324

9. ATP:1-phosphatidyl-1D-myo-inositol-4-phosphate 5-phosphotransferase, EC 2.7.1.154, 2.7.1.68
   H(+) + 1-phosphatidyl-1D-myo-inositol 3,4-bisphosphate + ADP <=> 1-phosphatidyl-1D-myo-inositol 4-phosphate + ATP  (intracellular)
   Genes: CC1G_10722
   KEGG R03469, R05795

10. ATP:1-Phosphatidyl-1D-myo-inositol 4-phosphotransferase, EC 2.7.1.67
   H(+) + 1-phosphatidyl-1D-myo-inositol 4-phosphate + ADP <=> ATP + a 1-phosphatidyl-1D-myo-inositol  (intracellular)
   Genes: CC1G_04234 or CC1G_13883
   KEGG R03361

11. ATP:1-phosphatidyl-1D-myo-inositol 3-phosphotransferase, EC 2.7.1.137
   H(+) + 1-phosphatidyl-1D-myo-inositol 5-phosphate(3-) + ADP <=> ATP + a 1-phosphatidyl-1D-myo-inositol  (intracellular)
   Genes: CC1G_06302
   KEGG R03362

12. 1-Phosphatidyl-D-myo-inositol inositolphosphohydrolase, EC 3.1.4.3, 4.6.1.13
   H2O + a 1-phosphatidyl-1D-myo-inositol <=> 1,2-diacyl-sn-glycerol + 1D-myo-inositol 1-phosphate(2-)  (intracellular)
   Genes: CC1G_10832 or CC1G_13081
   KEGG R03332

13. 1-Phosphatidyl-1D-myo-inositol-4,5-bisphosphate inositoltrisphosphohydrolase, EC 3.1.4.11
   H2O + 1-phosphatidyl-1D-myo-inositol 3,4-bisphosphate <=> H(+) + 1D-myo-inositol 1,4,5-trisphosphate + 1,2-diacyl-sn-glycerol  (intracellular)
   Genes: CC1G_07213 or CC1G_09463
   KEGG R03435

14. 1-Phosphatidyl-1D-myo-inositol 3-phosphate 3-phosphohydrolase, EC 3.1.3.-, 3.1.3.64
   H2O + 1-phosphatidyl-1D-myo-inositol 5-phosphate(3-) <=> a 1-phosphatidyl-1D-myo-inositol + phosphate  (intracellular)
   Genes: CC1G_06302
   KEGG R03363

15. Phosphatidyl-myo-inositol-4,5-bisphosphate 4-phosphohydrolase, EC 3.1.3.36, 3.1.3.64
   H2O + 1-phosphatidyl-1D-myo-inositol 3,4-bisphosphate <=> 1-phosphatidyl-1D-myo-inositol 4-phosphate + phosphate  (intracellular)
   Genes: CC1G_10722
   KEGG R04404, R06875

16. ATP:1D-myo-inositol 1,3,4,5,6-pentakisphosphate 2-phosphotransferase, EC 2.7.1.158
   H(+) + 1D-myo-inositol hexakisphosphate + ADP <=> ATP + myo-inositol 1,3,4,5,6-pentakisphosphate(10-)  (intracellular)
   Genes: CC1G_01088
   KEGG R05202

17. ATP:1-phosphatidyl-1D-myo-inositol-3-phosphate 5-phosphotransferase, EC 2.7.1.150
   H(+) + ADP + 1-phosphatidyl-1D-myo-inositol 3,5-bisphosphate <=> ATP + 1-phosphatidyl-1D-myo-inositol 5-phosphate(3-)  (intracellular)
   Genes: CC1G_13729
   KEGG R05802

18. 3-Oxopropanoate:NAD+ oxidoreductase (decarboxylating, CoA-acetylating), EC 1.2.1.-, 1.2.1.18, 1.2.1.27
   CoA + 3-oxopropanoate + NAD(+) <=> NADH(2-) + CO(2) + acetyl-CoA(4-)  (intracellular)
   Genes: CC1G_01738
   KEGG R00705

19. 3-Oxopropanoate:NADP+ oxidoreductase (decarboxylating, CoA-acetylating), EC 1.2.1.-, 1.2.1.18
   CO(2) + acetyl-CoA(4-) + NADPH <=> CoA + 3-oxopropanoate + NADP(+)  (intracellular)
   Genes: CC1G_01738
   KEGG R00706

Genes: CC1G_07287, CC1G_10713, CC1G_01738, CC1G_05528, CC1G_06001, CC1G_00620, CC1G_04234, CC1G_13883, CC1G_10722, CC1G_06302, CC1G_07213, CC1G_09463, CC1G_10832, CC1G_13081, CC1G_01088, CC1G_13729, CC1G_11938